Glycine biosynthesis in Cylindrospermopsis curvispora GIHE-G1

Class: Amino-acid biosynthesis. Proteins placed by automatic annotation (unreviewed entries).

Sub-pathway: glycine from L-serine
Step 1 of 1: glycine hydroxymethyltransferase (EC 2.1.2.1). Genes: glyA (IAR63_05350, A0A7H0F347)
  (6R)-5,10-methylene-5,6,7,8-tetrahydrofolate + glycine + H2O = (6S)-5,6,7,8-tetrahydrofolate + L-serine [RHEA:15481]
